One subsystem of EMBL GEMs Mycobacterium chubuense NBB4, a genome-scale metabolic model of Mycobacterium chubuense NBB4: 88 reactions and 90 genes.
The model file names no subsystems; reactions are grouped by the subsystem or pathway that their identifiers have in BiGG, VMH, KEGG or MetaCyc, so a group may be only a fragment of its pathway.

1. 2hh24dd hydratase
   H2O + 2-Hydroxyhepta-2-4-dienedioate → 2,4-Dihydroxyhept-2-enedioate  (cytosol)
   Genes: WP_014817771.1

2. 2,4-dihydroxyhept-2-ene-1,7-dioic acid aldolase, EC 4.1.2.52
   2,4-Dihydroxyhept-2-enedioate → Pyruvate + Succinic semialdehyde  (cytosol)
   Genes: WP_014815250.1

3. Methylisocitrate lyase, EC 4.1.3.30
   Methylisocitrate ⇌ Pyruvate + Succinate  (cytosol)
   Genes: WP_014813567.1

4. 3-hydroxycinnamate hydroxylase, EC 1.14.13.127
   3-hydroxycinnamic acid + H+ + NADH + O2 → 2,3-dihydroxicinnamic acid + H2O + NAD+  (cytosol)
   Genes: WP_041782102.1

5. 2,3-dihydroxycinnamate 1,2-dioxygenase, EC 1.13.11.16
   2,3-dihydroxicinnamic acid + O2 → H+ + 2-hydroxy-6-ketononatrienedioate  (cytosol)
   Genes: WP_081495092.1

6. 2-hydroxy-6-ketononotrienedioate hydrolase, EC 3.7.1.14
   H2O + 2-hydroxy-6-ketononatrienedioate → Fumarate + H+ + 2-Oxopent-4-enoate  (cytosol)
   Genes: WP_014817843.1

7. 2-oxopent-4-enoate hydratase, EC 4.2.1.80
   H2O + 2-Oxopent-4-enoate → 4-Hydroxy-2-oxopentanoate  (cytosol)
   Genes: WP_014817771.1

8. 4-hydroxy-2-oxopentanoate aldolase, EC 4.1.3.39
   4-Hydroxy-2-oxopentanoate → Acetaldehyde + Pyruvate  (cytosol)
   Genes: WP_014814875.1

9. Aldehyde dehydrogenase (acetaldehyde, NAD), EC 1.2.1.5
   Acetaldehyde + H2O + NAD+ → Acetate + 2 H+ + NADH  (cytosol)
   Genes: WP_014813413.1 or WP_014813531.1 or WP_014814351.1 or WP_081495120.1 or (WP_014814542.1 and WP_014817690.1)

10. Aldehyde dehydrogenase (acetaldehyde, NADP), EC 1.2.1.5
   Acetaldehyde + H2O + NADP+ → Acetate + 2 H+ + NADPH  (cytosol)
   Genes: WP_014814351.1

11. 3-(3-hydroxy-phenyl)propionate hydroxylase, EC 1.14.13.127
   3-(3-hydroxy-phenyl)propionate + H+ + NADH + O2 → 3-(2,3-Dihydroxyphenyl)propanoate + H2O + NAD+  (cytosol)
   Genes: WP_041782102.1

12. 2,3-dihydroxypheylpropionate 1,2-dioxygenase, EC 1.13.11.16
   3-(2,3-Dihydroxyphenyl)propanoate + O2 → H+ + 2-Hydroxy-6-oxonona-2,4-diene-1,9-dioate  (cytosol)
   Genes: WP_081495092.1

13. 2-hydroxy-6-ketonona-2,4-dienedioic acid hydrolase, EC 3.7.1.14
   H2O + 2-Hydroxy-6-oxonona-2,4-diene-1,9-dioate → H+ + 2-Oxopent-4-enoate + Succinate  (cytosol)
   Genes: WP_014817843.1

14. 5-dehydro-D-gluconate reductase, EC 1.1.1.69
   5-Dehydro-D-gluconate + H+ + NADPH ⇌ D-Gluconate + NADP+  (cytosol)
   Genes: WP_014813659.1

15. Gluconokinase, EC 2.7.1.12
   ATP + D-Gluconate → 6-Phospho-D-gluconate + ADP + H+  (cytosol)
   Genes: WP_014816262.1

16. N-acetylglucosamine-6-phosphate deacetylase, EC 3.5.1.25
   N-Acetyl-D-glucosamine 6-phosphate + H2O → Acetate + D-Glucosamine 6-phosphate  (cytosol)
   Genes: WP_014816086.1

17. Alcohol dehydrogenase (methanol), EC 1.1.1.244
   Methanol + NAD+ ⇌ Formaldehyde + H+ + NADH  (cytosol)
   Genes: WP_014805369.1

18. Alcohol dehydrogenase (glycerol), EC 1.1.1.72
   D-Glyceraldehyde + H+ + NADH ⇌ Glycerol + NAD+  (cytosol)
   Genes: WP_014805362.1 or WP_014805685.1 or WP_014805764.1 or WP_014817821.1

19. Glycerol kinase, EC 2.7.1.30
   ATP + Glycerol → ADP + Glycerol 3-phosphate + H+  (cytosol)
   Genes: WP_014816633.1 or WP_014817981.1

20. Glycerol-3-phosphatase, EC 3.1.3.21
   Glycerol 3-phosphate + H2O → Glycerol + Phosphate  (cytosol)
   Genes: WP_014818154.1

21. Alcohol dehydrogenase (butanol), EC 1.1.1, 1.1.1.-
   NAD+ + Butanol ⇌ Butanal + H+ + NADH  (cytosol)
   Genes: WP_014805369.1 or WP_014805764.1 or WP_014814480.1

22. Aldehyde dehydrogenase (butanal, NAD)
   Butanal + H2O + NAD+ → Butyrate (n-C4:0) + 2 H+ + NADH  (cytosol)
   Genes: WP_014813531.1

23. Acetyl-CoA:butyrate-CoA transferase, EC 2.8.3.8
   Acetyl-CoA + Butyrate (n-C4:0) → Acetate + Butanoyl-CoA  (cytosol)
   Genes: WP_014813608.1 and WP_014817815.1

24. Aldehyde dehydrogenase (phenylacetaldehyde, NAD), EC 1.2.1.5
   H2O + NAD+ + Phenylacetaldehyde ⇌ 2 H+ + NADH + Phenylacetic acid  (cytosol)
   Genes: WP_014815284.1 or WP_014816835.1

25. Phenylacetate-CoA ligase, EC 6.2.1.30
   ATP + CoA + Phenylacetic acid → AMP + Phenylacetyl-CoA + Diphosphate  (cytosol)
   Genes: WP_014814752.1 or WP_051053607.1

26. Ring 1,2-phenylacetyl-CoA epoxidase (NADPH)
   H+ + NADPH + O2 + Phenylacetyl-CoA → H2O + NADP+ + Ring 1,2-epoxyphenylacetyl-CoA  (cytosol)

27. Ring 1,2-epoxyphenylacetyl-CoA isomerase (oxepin-CoA forming)
   Ring 1,2-epoxyphenylacetyl-CoA ⇌ 2-oxepin-2(3H)-ylideneacetyl-CoA  (cytosol)
   Genes: WP_014815001.1

28. Oxepin-CoA hydrolase/ 3-oxo-5,6-dehydrosuberyl-CoA semialdehyde dehydrogenase (NADP+)
   2-oxepin-2(3H)-ylideneacetyl-CoA + 2 H2O + NADP+ → 3-oxo-5,6-dehydrosuberyl-CoA + 2 H+ + NADPH  (cytosol)

29. 3-oxo-5,6-dehydrosuberyl-CoA thiolase, EC 2.3.1.223
   3-oxo-5,6-dehydrosuberyl-CoA + CoA → 2,3-dehydroadipyl-CoA + Acetyl-CoA  (cytosol)
   Genes: WP_014815001.1 and WP_014817285.1

30. 2,3-dehydroadipyl-CoA hydratase, EC 4.2.1.17
   2,3-dehydroadipyl-CoA + H2O ⇌ (3S)-3-Hydroxyadipyl-CoA  (cytosol)
   Genes: WP_081495187.1

31. 3-hydroxyadipyl-CoA dehydrogenase (NAD+), EC 1.1.1.35
   (3S)-3-Hydroxyadipyl-CoA + NAD+ ⇌ H+ + NADH + 3-Oxoadipyl-CoA  (cytosol)

32. Acetyl-CoA:hexanoate-CoA transferase, EC 2.8.3.8
   Acetyl-CoA + Hexanoate (n-C6:0) → Acetate + Hexanoyl-CoA (n-C6:0CoA)  (cytosol)
   Genes: WP_014813608.1 and WP_014817815.1

33. Aldehyde dehydrogenase (propanal, NADP)
   H2O + NADP+ + Propanal → 2 H+ + NADPH + Propionate (n-C3:0)  (cytosol)
   Genes: WP_014814351.1

34. Acetate-CoA ligase (ADP-forming), EC 6.2.1.13
   ATP + CoA + Propionate (n-C3:0) → ADP + Phosphate + Propanoyl-CoA  (cytosol)
   Genes: WP_014817834.1

35. 2-methylcitrate synthase, EC 2.3.3.5
   H2O + Oxaloacetate + Propanoyl-CoA → 2-Methylcitrate + CoA + H+  (cytosol)

36. Allantoate amidohydrolase, EC 3.5.3.9
   Allantoate + 2 H+ + 2 H2O → CO2 + 2 Ammonium + (-)-Ureidoglycolate  (cytosol)

37. Arginine deiminase, EC 3.5.3.6
   L-Arginine + H2O → L-Citrulline + Ammonium  (cytosol)
   Genes: WP_014814223.1 or WP_014817395.1

38. 3,5-cyclic-nucleotide phosphodiesterase
   H2O + Cyclic diguanosine monophosphate → H+ + 5-Phosphoguanylyl(3->5)guanosine  (cytosol)
   Genes: WP_014814983.1 or WP_014815063.1 or WP_014815533.1 or WP_014815816.1 or WP_014817703.1

39. Formyl-CoA Transferase, EC 2.8.3.16
   Formyl-CoA + Oxalate ⇌ Formate + Oxalyl-CoA  (cytosol)
   Genes: WP_014814995.1 or WP_014815244.1

40. Fructose-1-phosphate kinase, EC 2.7.1.56
   ATP + D-Fructose 1-phosphate → ADP + D-Fructose 1,6-bisphosphate + H+  (cytosol)
   Genes: WP_014813404.1

41. Galactokinase, EC 2.7.1.6
   ATP + D-Galactose ⇌ ADP + Alpha-D-Galactose 1-phosphate + H+  (cytosol)

42. Glucarate dehydratase, EC 4.2.1.40
   D-Glucarate → 5-Dehydro-4-deoxy-D-glucarate + H2O  (cytosol)

43. 5-dehydro-4-deoxyglucarate aldolase, EC 4.1.2.20
   5-Dehydro-4-deoxy-D-glucarate → 2-Hydroxy-3-oxopropanoate + Pyruvate  (cytosol)
   Genes: WP_014815250.1

44. Hydroxypyruvate isomerase, EC 5.3.1.22
   Hydroxypyruvate ⇌ 2-Hydroxy-3-oxopropanoate  (cytosol)
   Genes: WP_014816677.1

45. Tartronate semialdehyde reductase, EC 1.1.1.60
   2-Hydroxy-3-oxopropanoate + H+ + NADH ⇌ (R)-Glycerate + NAD+  (cytosol)
   Genes: WP_014814202.1

46. Galactitol-1-phosphate dehydrogenase, EC 1.1.1.251, 1.1.1.
   Galactitol 1-phosphate + NAD+ ⇌ H+ + NADH + D-Tagatose 6-phosphate  (cytosol)
   Genes: WP_014814773.1 or WP_014815249.1

47. Phosphofructokinase, EC 2.7.1.56
   ATP + D-Tagatose 6-phosphate → ADP + H+ + D-Tagatose 1,6-biphosphate  (cytosol)
   Genes: WP_014813404.1

48. Tagatose-bisphosphate aldolase, EC 4.1.2.40
   D-Tagatose 1,6-biphosphate ⇌ Dihydroxyacetone phosphate + Glyceraldehyde 3-phosphate  (cytosol)

49. Glucuronate isomerase (D-glucuronate), EC 5.3.1.12
   D-Glucuronate ⇌ D-Fructuronate  (cytosol)

50. Mannonate oxidoreductase, EC 1.1.1.57
   D-Mannonate + NAD+ ⇌ D-Fructuronate + H+ + NADH  (cytosol)
   Genes: WP_014818084.1

51. Ketoinositol reductase
   Myo-Inositol + NADP+ ⇌ H+ + NADPH + 2-Inosose  (cytosol)
   Genes: WP_014816676.1

52. B-galactosidase, EC 3.2.1.23
   H2O + Lactose → D-Galactose + D-Glucose  (periplasm)

53. Lactaldehyde dehydrogenase, EC 1.2.1.22
   H2O + L-Lactaldehyde + NAD+ → 2 H+ + L-Lactate + NADH  (cytosol)
   Genes: WP_014805362.1 or WP_014813531.1 or WP_014814351.1 or WP_014814480.1 or WP_014814672.1

54. Lacaldehyde reductase (S-propane-1,2-diol forming), EC 1.1.1.77
   H+ + L-Lactaldehyde + NADH ⇌ (S)-Propane-1,2-diol + NAD+  (cytosol)

55. Methylmalonyl-CoA mutase, EC 5.4.99.2
   Succinyl-CoA → (R)-Methylmalonyl-CoA  (cytosol)
   Genes: WP_014805665.1 or (WP_014815732.1 and WP_014815733.1) or (WP_014816911.1 and WP_014816912.1)

56. Methylmalonyl-CoA epimerase, EC 5.1.99.1
   (R)-Methylmalonyl-CoA ⇌ (S)-Methylmalonyl-CoA  (cytosol)
   Genes: WP_014816956.1 or WP_014817186.1

57. D-mannonate hydrolyase, EC 4.2.1.8
   D-Mannonate → 2-Dehydro-3-deoxy-D-gluconate + H2O  (cytosol)

58. Phosphoglycolate phosphatase, EC 3.1.3.18
   2-Phosphoglycolate + H2O → Glycolate + Phosphate  (cytosol)
   Genes: WP_014814914.1 or WP_014816477.1

59. Glycolate oxidase
   Glycolate + Ubiquinone-8 → Glyoxylate + Ubiquinol-8  (cytosol)
   Genes: WP_014817059.1

60. Glycolate oxidase
   Glycolate + Menaquinone 8 → Glyoxylate + Menaquinol 8  (cytosol)
   Genes: WP_014817059.1

61. Glycolate oxidase
   2-Demethylmenaquinone 8 + Glycolate → 2-Demethylmenaquinol 8 + Glyoxylate  (cytosol)
   Genes: WP_014817059.1

62. Phosphomannomutase, EC 5.4.2.8
   D-Mannose 1-phosphate ⇌ D-Mannose 6-phosphate  (cytosol)
   Genes: WP_014814359.1 or WP_014814505.1 or WP_014814631.1

63. Mannose-6-phosphate isomerase, EC 5.3.1.8
   D-Mannose 6-phosphate ⇌ D-Fructose 6-phosphate  (cytosol)
   Genes: WP_014814633.1

64. D-fructose 6-phosphate phosphatase
   D-Fructose 6-phosphate + H2O → D-Fructose + Phosphate  (cytosol)
   Genes: WP_014818154.1

65. Hexokinase (D-fructose:ATP), EC 2.7.1.4
   ATP + D-Fructose → ADP + D-Fructose 6-phosphate + H+  (cytosol)
   Genes: WP_014817476.1

66. Mannose 6-phosphate phosphatase
   H2O + D-Mannose 6-phosphate → D-Mannose + Phosphate  (cytosol)
   Genes: WP_014815880.1 or WP_014818154.1

67. Hexokinase (D-mannose:ATP), EC 2.7.1.7
   ATP + D-Mannose → ADP + H+ + D-Mannose 6-phosphate  (cytosol)

68. Phosphopentomutase 2 (deoxyribose), EC 5.4.2.7
   2-Deoxy-D-ribose 1-phosphate ⇌ 2-Deoxy-D-ribose 5-phosphate  (cytosol)

69. Deoxyribose-phosphate aldolase, EC 4.1.2.4
   2-Deoxy-D-ribose 5-phosphate → Acetaldehyde + Glyceraldehyde 3-phosphate  (cytosol)
   Genes: WP_014813899.1

70. Taurine dioxygenase, EC 1.14.11.17
   2-Oxoglutarate + O2 + Taurine → Aminoacetaldehyde + CO2 + H+ + Sulfite + Succinate  (cytosol)
   Genes: WP_014813465.1

71. UDPglucose 4-epimerase, EC 5.1.3.2
   UDPglucose ⇌ UDPgalactose  (cytosol)
   Genes: WP_014813667.1 or WP_014813923.1 or WP_014813964.1 or WP_014814574.1 or WP_014816873.1 or WP_014817909.1 or WP_014818061.1 or WP_041782612.1

72. 3-methyl-2-oxopentanoate dehydrogenase (ferredoxin)
   (S)-3-Methyl-2-oxopentanoate + CoA + Ferredoxin (oxidized form 4:2) ⇌ CO2 + H+ + 2-Methylbutanoyl-CoA + Ferredoxin (reduced form 4:2)  (cytosol)

73. Xylose isomerase, EC 5.3.1.5
   D-Xylose ⇌ D-Xylulose  (cytosol)

74. Xylulokinase, EC 2.7.1.17
   ATP + D-Xylulose → ADP + H+ + D-Xylulose 5-phosphate  (cytosol)
   Genes: WP_014815614.1 or WP_014816258.1 or WP_081495115.1

75. Amylomaltase (maltotriose), EC 2.4.1.25
   Maltose + Maltotriose → D-Glucose + Maltotetraose  (cytosol)
   Genes: WP_014815971.1

76. Amylomaltase (maltotetraose), EC 2.4.1.25
   Maltose + Maltotetraose → D-Glucose + Maltopentaose  (cytosol)
   Genes: WP_014815971.1

77. Amylomaltase (maltopentaose), EC 2.4.1.25
   Maltose + Maltopentaose → D-Glucose + Maltohexaose  (cytosol)
   Genes: WP_014815971.1

78. Amylomaltase (maltohexaose), EC 2.4.1.25
   Maltose + Maltohexaose → D-Glucose + Maltoheptaose  (cytosol)
   Genes: WP_014815971.1

79. Maltodextrin phosphorylase (maltopentaose), EC 2.4.1.1
   Maltopentaose + Phosphate ⇌ D-Glucose 1-phosphate + Maltotetraose  (cytosol)

80. Phosphoglucomutase, EC 5.4.2.5
   D-Glucose 1-phosphate ⇌ D-Glucose 6-phosphate  (cytosol)
   Genes: WP_014813470.1 or WP_014814924.1

81. Alpha,alpha-trehalose-phosphate synthase (UDP-forming), EC 2.4.1.15
   D-Glucose 6-phosphate + UDPglucose → H+ + Alpha,alpha'-Trehalose 6-phosphate + UDP  (cytosol)
   Genes: WP_014817722.1

82. Trehalose-6-phosphate hydrolase, EC 3.2.1.93
   H2O + Alpha,alpha'-Trehalose 6-phosphate → D-Glucose 6-phosphate + D-Glucose  (cytosol)
   Genes: WP_014816951.1

83. Trehalose-phosphatase, EC 3.1.3.12
   H2O + Alpha,alpha'-Trehalose 6-phosphate → Phosphate + Trehalose  (cytosol)
   Genes: WP_014817849.1 or (WP_014814782.1 and WP_014817849.1)

84. Maltose trehalose isomerase, EC 5.4.99.16
   Trehalose ⇌ Maltose  (cytosol)
   Genes: WP_014818229.1

85. Maltodextrin glucosidase (maltotetraose)
   H2O + Maltotetraose → D-Glucose + Maltotriose  (cytosol)
   Genes: WP_014816063.1

86. Maltodextrin glucosidase (maltotriose), EC 3.2.1.20
   H2O + Maltotriose → D-Glucose + Maltose  (cytosol)
   Genes: WP_014816063.1

87. Ribose 5-phosphate phosphatase
   H2O + Alpha-D-Ribose 5-phosphate → Phosphate + D-Ribose  (cytosol)
   Genes: WP_014818154.1

88. Ribokinase, EC 2.7.1.15
   ATP + D-Ribose → ADP + H+ + Alpha-D-Ribose 5-phosphate  (cytosol)

Subsystem: Alternate Carbon Metabolism